GDP-L-fucose biosynthesis via de novo pathway in Microbacterium laevaniformans

Class: Nucleotide-sugar biosynthesis. Proteins placed by automatic annotation (unreviewed entries).

Sub-pathway: GDP-L-fucose from GDP-alpha-D-mannose
Step 2 of 2: GDP-L-fucose synthase (EC 1.1.1.271). Genes: fcl_2 (Mlaev_01379, A0A150HEP1)
  GDP-beta-L-fucose + NADP(+) = GDP-4-dehydro-alpha-D-rhamnose + NADPH + H(+) [RHEA:18885]
